# Cell wall organisation > cell wall proteins > expansin activities > beta-like-class expansin

Organism: Arabidopsis thaliana
Source: MapMan bin assignment (PLAZA 5.0)

Genes assigned to this bin (1):
- EXLB1 (expansin-like B1)

Identifier: 21.4.2.4
Parent bin: Cell wall organisation > cell wall proteins > expansin activities
